EMBL GEMs Desulfobacterium vacuolatum DSM 3385: Murein Biosynthesis
Organism: Desulfobacterium vacuolatum DSM 3385
11 reactions and 9 genes.
The model file names no subsystems; reactions are grouped by the subsystem or pathway that their identifiers have in BiGG, VMH, KEGG or MetaCyc, so a group may be only a fragment of its pathway.

reaction | equation | compartment | EC | gene rule | PMID
Murein D,D-carboxypeptidase (murein5p3p) (periplasm) | H2O + Two linked disacharide pentapeptide and tripeptide murein units (uncrosslinked, middle of chain) => D-Alanine + Two linked disacharide tetrapeptide and tripeptide murein units (uncrosslinked, middle of chain) | periplasm | 3.4.16.4 | WP_084066859.1 | -
Murein polymerizing transglycosylase | 2 Undecaprenyl-diphospho-N-acetylmuramoyl-(N-acetylglucosamine)-L-ala-D-glu-meso-2,6-diaminopimeloyl-D-ala-D-ala [cytosol] => 2 H+ [cytosol] + 2 Undecaprenyl diphosphate [cytosol] + Two linked disacharide pentapeptide murein units (uncrosslinked, middle of chain) [periplasm] | several | - | WP_084066343.1 or WP_084069975.1 or WP_084070096.1 or WP_084070182.1 or WP_084071342.1 or (WP_084068355.1 and WP_084069975.1) or (WP_084068355.1 and WP_084071342.1) | -
Murein crosslinking transpeptidase 1A:(A2pm->D-ala) (periplasm) | Two linked disacharide pentapeptide murein units (uncrosslinked, middle of chain) => D-Alanine + Two disacharide linked murein units, pentapeptide crosslinked tetrapeptide (A2pm->D-ala) (middle of chain) | periplasm | - | WP_084066955.1 or WP_084068916.1 or WP_084069975.1 | -
Murein D,D-carboxypeptidase (murein5px4p) (periplasm) | H2O + Two disacharide linked murein units, pentapeptide crosslinked tetrapeptide (A2pm->D-ala) (middle of chain) => D-Alanine + Two disacharide linked murein units, tetrapeptide corsslinked tetrapeptide (A2pm->D-ala) (middle of chain) | periplasm | 3.4.16.4 | WP_084066859.1 | -
Murein crosslinking transpeptidase 1B:(A2pm->A2pm) (periplasm) | Two linked disacharide pentapeptide murein units (uncrosslinked, middle of chain) => D-Alanyl-D-alanine + Two disacharide linked murein units, pentapeptide corsslinked tripeptide (A2pm->A2pm) (middle of chain) | periplasm | - | WP_084066955.1 or WP_084068916.1 or WP_084069975.1 | -
Murein L,D-carboxypeptidase (murein5px3p) (periplasm) | H2O + Two disacharide linked murein units, pentapeptide corsslinked tripeptide (A2pm->A2pm) (middle of chain) => D-Alanyl-D-alanine + Two disacharide linked murein units, tripeptide crosslinked tripeptide (A2pm->A2pm) (middle of chain) | periplasm | 3.4.17.13 | - | -
Murein D,D-carboxypeptidase (murein5p5p) (periplasm) | H2O + Two linked disacharide pentapeptide murein units (uncrosslinked, middle of chain) => D-Alanine + Two linked disacharide pentapeptide and tetrapeptide murein units (uncrosslinked, middle of chain) | periplasm | 3.4.16.4 | WP_084066859.1 | -
Murein D,D-carboxypeptidase (murein5p4p) (periplasm) | H2O + Two linked disacharide pentapeptide and tetrapeptide murein units (uncrosslinked, middle of chain) => D-Alanine + Two linked disacharide tetrapeptide murein units (uncrosslinked, middle of chain) | periplasm | 3.4.16.4 | WP_084066859.1 | -
Murein polymerizing transglycosylase 2 (three linked units) | Undecaprenyl-diphospho-N-acetylmuramoyl-(N-acetylglucosamine)-L-ala-D-glu-meso-2,6-diaminopimeloyl-D-ala-D-ala [cytosol] + Two linked disacharide pentapeptide murein units (uncrosslinked, middle of chain) [periplasm] => H+ [cytosol] + Undecaprenyl diphosphate [cytosol] + Three linked disacharide pentapeptide murein units (uncrosslinked, middle of chain) [periplasm] | several | - | WP_084069975.1 or WP_084071342.1 or (WP_084068355.1 and WP_084069975.1) or (WP_084068355.1 and WP_084071342.1) | -
Murein crosslinking transpeptidase 1A:(A2pm->D-ala) (periplasm) | Three linked disacharide pentapeptide murein units (uncrosslinked, middle of chain) => 2 D-Alanine + Three disacharide linked murein units (pentapeptide crosslinked tetrapeptide (A2pm->D-ala) tetrapeptide corsslinked tetrapeptide (A2pm->D-ala)) (middle of chain) | periplasm | - | WP_084066955.1 or WP_084068916.1 or WP_084069975.1 | -
Murein D,D-carboxypeptidase (murein5px4px4p) (periplasm) | H2O + Three disacharide linked murein units (pentapeptide crosslinked tetrapeptide (A2pm->D-ala) tetrapeptide corsslinked tetrapeptide (A2pm->D-ala)) (middle of chain) => D-Alanine + Three disacharide linked murein units (tetrapeptide crosslinked tetrapeptide (A2pm->D-ala) & tetrapeptide corsslinked tetrapeptide (A2pm->D-ala)) (middle of chain) | periplasm | 3.4.16.4 | WP_084066859.1 | -

Genes: WP_084066955.1, WP_084068916.1, WP_084069975.1, WP_084066859.1, WP_084066343.1, WP_084070096.1, WP_084070182.1, WP_084071342.1, WP_084068355.1